Galactose metabolism in cyanobacterium UCYN-A
Subsystem of Path2Models BMID000000141476, a genome-scale metabolic model of cyanobacterium UCYN-A. It holds 7 reactions and 7 genes.
The model assigns no subsystems; reactions are grouped by the KEGG pathway of their KEGG reaction, so a group may be only a fragment of its pathway. Arrows are two-way because the pipeline did not curate directions.

1. alpha-D-Glucose 1-phosphate 1,6-phosphomutase, EC 5.4.2.10, 5.4.2.2, 5.4.2.5, 5.4.2.6, 5.4.2.8
   alpha-D-glucose 6-phosphate(2-) <=> alpha-D-glucose 1-phosphate(2-)  (intracellular)
   Genes: UCYN_00830 or MetaCyc_GI71_76_MONOMER

2. UTP:alpha-D-glucose-1-phosphate uridylyltransferase, EC 2.7.7.9
   H(+) + diphosphate(3-) + UDP-D-glucose(2-) <=> H(+) + UTP (3-) + alpha-D-glucose 1-phosphate(2-)  (intracellular)

3. UDP-glucose:alpha-D-galactose-1-phosphate uridylyltransferase, EC 2.7.7.12
   alpha-D-galactose 1-phosphate(2-) + UDP-D-glucose(2-) <=> alpha-D-glucose 1-phosphate(2-) + UDP-alpha-D-galactose  (intracellular)

4. UDP-glucose 4-epimerase, EC 5.1.3.2
   UDP-D-glucose(2-) <=> UDP-alpha-D-galactose  (intracellular)
   Genes: UCYN_08800 or MetaCyc_GI71_854_MONOMER

5. ATP:alpha-D-glucose 6-phosphotransferase, EC 2.7.1.1, 2.7.1.2
   H(+) + alpha-D-glucose 6-phosphate(2-) + ADP <=> ATP + alpha-D-glucose  (intracellular)
   Genes: UCYN_02060 or UCYN_02290

6. alpha-D-Glucose 6-phosphate phosphohydrolase, EC 3.1.3.9
   H2O + alpha-D-glucose 6-phosphate(2-) <=> phosphate + alpha-D-glucose  (intracellular)
   Genes: UCYN_02060 or UCYN_02290

7. N-acetyl-D-galactosamine 6-phosphate amidohydrolase, EC 3.5.1.25
   H2O + N-acetyl-D-galactosamine 6-phosphate <=> acetate + D-galactosamine 6-phosphate  (intracellular)
   Genes: MetaCyc_GI71_563_MONOMER